Inorganic Ion Transport and Metabolism in Halomonas jeotgali Hwa
Subsystem of EMBL GEMs Halomonas jeotgali Hwa, a genome-scale metabolic model of Halomonas jeotgali Hwa. It holds 37 reactions and 24 genes.
The model file names no subsystems; reactions are grouped by the subsystem or pathway that their identifiers have in BiGG, VMH, KEGG or MetaCyc, so a group may be only a fragment of its pathway.

1. Calcium / sodium antiporter (1:1) (CAt6pp)
   Calcium [cytosol] + Sodium [periplasm] ⇌ Sodium [cytosol] + Calcium [periplasm]
   Genes: WP_017430445.1

2. Chloride transport out via proton antiport (2:1) (periplasm) (CLt3_2pp)
   H+ [cytosol] + 2 Chloride [periplasm] → 2 Chloride [cytosol] + H+ [periplasm]

3. FMNH2-dependent monooxygenase (methanesulfonate) (FDMO2), EC 1.14.14.5
   Reduced FMN + Methanesulfonate + O2 → Formaldehyde + FMN + H+ + H2O + Sulfite  (cytosol)
   Genes: WP_017430937.1

4. Iron (II) transport via ABC system (periplasm) (FE2abcpp)
   ATP [cytosol] + H2O [cytosol] + Fe2+ [periplasm] → ADP [cytosol] + Fe2+ [cytosol] + H+ [cytosol] + Phosphate [cytosol]
   Genes: WP_017430682.1

5. Iron (+2) transport in via permease (no H+) (FE2tpp)
   Fe2+ [periplasm] → Fe2+ [cytosol]
   Genes: WP_017429723.1

6. Iron (III) transport via ABC system (periplasm to cytoplasm) (FE3abcpp), EC 3.6.3.30
   ATP [cytosol] + H2O [cytosol] + Fe3+ [periplasm] → ADP [cytosol] + Fe3+ [cytosol] + H+ [cytosol] + Phosphate [cytosol]
   Genes: WP_017429568.1 and WP_017429569.1 and WP_051038330.1

7. Fe-enterobactin transport via ABC system (periplasm) (FEENTERabcpp), EC 3.6.3.34
   ATP [cytosol] + H2O [cytosol] + Fe-enterobactin [periplasm] → ADP [cytosol] + Fe-enterobactin [cytosol] + H+ [cytosol] + Phosphate [cytosol]

8. Fe-enterobactin reduction (Fe(III)-unloading) (FEENTERR3)
   2 Fe-enterobactin + Reduced riboflavin → 2 Enterochelin + 2 Fe2+ + 2 H+ + Riboflavin  (cytosol)

9. Enterochelin transport (secretion periplasm) (FEENTERtex)
   Enterochelin [periplasm] + H+ [periplasm] → H+ [cytosol] + Enterochelin [extracellular space]
   Genes: WP_017429847.1

10. Ferrioxamine Fe III reduction and offloading (FEROXBFER3)
   Reduced riboflavin + 2 Ferrioxamine-B-fe → 2 Fe2+ + 2 H+ + Riboflavin + 2 Ferrioxamine-B  (cytosol)

11. Mercury (Hg+2) ABC transporter (periplasm) (HG2abcpp)
   ATP [cytosol] + H2O [cytosol] + Hg2+ [cytosol] → ADP [cytosol] + H+ [cytosol] + Phosphate [cytosol] + Hg2+ [periplasm]
   Genes: WP_017429174.1

12. Magnesium (Mg+2) ABC transporter (ubtake, periplasm) (MG2uabcpp), EC 3.6.3.2
   ATP [cytosol] + H2O [cytosol] + Magnesium [periplasm] → ADP [cytosol] + H+ [cytosol] + Magnesium [cytosol] + Phosphate [cytosol]
   Genes: WP_017429143.1 or WP_017430959.1

13. Manganese transport in via permease (no H+) (MN2tpp)
   Mn2+ [periplasm] → Mn2+ [cytosol]
   Genes: WP_017429723.1

14. Molybdate transport via ABC system (periplasm) (MOBDabcpp), EC 3.6.3.29
   ATP [cytosol] + H2O [cytosol] + Molybdate [periplasm] → ADP [cytosol] + H+ [cytosol] + Molybdate [cytosol] + Phosphate [cytosol]
   Genes: (WP_017429965.1 and WP_017429966.1 and WP_017429967.1) or (WP_017431265.1 and WP_017431266.1 and WP_017431267.1) or (WP_017429965.1 and WP_017429966.1 and WP_017429967.1 and WP_017429968.1)

15. Sodium transport out via proton antiport (cytoplasm to periplasm) (NAt3pp)
   Sodium [cytosol] + H+ [periplasm] → H+ [cytosol] + Sodium [periplasm]
   Genes: WP_017430035.1

16. Ammonia reversible transport (periplasm) (NH4tpp)
   Ammonium [periplasm] ⇌ Ammonium [cytosol]
   Genes: none (spontaneous)

17. Nickle (Ni+2) ABC transporter (periplasm) (NI2abcpp), EC 3.6.3.24
   ATP [cytosol] + H2O [cytosol] + Nickel [cytosol] → ADP [cytosol] + H+ [cytosol] + Phosphate [cytosol] + Nickel [periplasm]
   Genes: WP_017429174.1

18. NO transport (diffusion) (NOtpp)
   Nitric oxide [periplasm] ⇌ Nitric oxide [cytosol]
   Genes: none (spontaneous)

19. O2 transport via diffusion (periplasm) (O2tpp)
   O2 [periplasm] ⇌ O2 [cytosol]
   Genes: none (spontaneous)

20. Salmochelin S4 Fe III transport via ABC system periplasm (SALCHS4FEabcpp)
   ATP [cytosol] + H2O [cytosol] + Salmochelin-S4-Fe-III [periplasm] → ADP [cytosol] + H+ [cytosol] + Phosphate [cytosol] + Salmochelin-S4-Fe-III [cytosol]

21. Salmochelin S4 Fe III reduction Fe III unloading (SALCHS4FER3)
   Reduced riboflavin + 2 Salmochelin-S4-Fe-III → 2 Fe2+ + 2 H+ + Riboflavin + 2 Salmochelin-S4  (cytosol)

22. Salmochelin S4 transport secretion periplasm (SALCHS4tex)
   H+ [periplasm] + Salmochelin-S4 [periplasm] → H+ [cytosol] + Salmochelin-S4 [extracellular space]

23. Sulfate transport in via proton symport (periplasm to cytoplasm) (SO4t2pp)
   H+ [periplasm] + Sulfate [periplasm] → H+ [cytosol] + Sulfate [cytosol]
   Genes: WP_017429695.1

24. Sulfate transport via ABC system (periplasm) (SULabcpp), EC 3.6.3.25
   ATP [cytosol] + H2O [cytosol] + Sulfate [periplasm] → ADP [cytosol] + H+ [cytosol] + Phosphate [cytosol] + Sulfate [cytosol]
   Genes: (WP_017429965.1 and WP_017429966.1 and WP_017429967.1) or (WP_017431265.1 and WP_017431266.1 and WP_017431267.1) or (WP_017429965.1 and WP_017429966.1 and WP_017429967.1 and WP_017429968.1)

25. Thiosulfate transport via ABC system (periplasm) (TSULabcpp), EC 3.6.3.25
   ATP [cytosol] + H2O [cytosol] + Thiosulfate [periplasm] → ADP [cytosol] + H+ [cytosol] + Phosphate [cytosol] + Thiosulfate [cytosol]
   Genes: (WP_017429965.1 and WP_017429966.1 and WP_017429967.1) or (WP_017429965.1 and WP_017429966.1 and WP_017429967.1 and WP_017429968.1)

26. Cadmium (Cd+2) ABC transporter (periplasm) (CD2abcpp), EC 3.6.3.46
   ATP [cytosol] + Cadmium [cytosol] + H2O [cytosol] → ADP [cytosol] + H+ [cytosol] + Phosphate [cytosol] + Cadmium [periplasm]
   Genes: WP_017429174.1

27. Cadmium (+2) transport in via permease (no H+) (CD2tpp)
   Cadmium [periplasm] → Cadmium [cytosol]
   Genes: WP_017429723.1

28. Cobalt (Co+2) ABC transporter (periplasm) (COBALT2abcpp)
   ATP [cytosol] + Co2+ [cytosol] + H2O [cytosol] → ADP [cytosol] + H+ [cytosol] + Phosphate [cytosol] + Co2+ [periplasm]
   Genes: WP_017429174.1

29. Cobalt transport in via permease (no H+) (COBALT2tpp)
   Co2+ [periplasm] → Co2+ [cytosol]
   Genes: WP_017429723.1

30. Copper (Cu+2) ABC transporter (periplasm) (CU2abcpp), EC 3.6.3.4
   ATP [cytosol] + Cu2+ [cytosol] + H2O [cytosol] → ADP [cytosol] + H+ [cytosol] + Phosphate [cytosol] + Cu2+ [periplasm]
   Genes: WP_017429174.1

31. Copper transport in via permease (no H+) (CU2tpp)
   Cu2+ [periplasm] → Cu2+ [cytosol]
   Genes: WP_017429723.1

32. Potassium transport in via proton symport (periplasm) (Kt2pp)
   H+ [periplasm] + Potassium [periplasm] → H+ [cytosol] + Potassium [cytosol]
   Genes: WP_017431046.1 or (WP_017431046.1 and WP_017431047.1)

33. Potassium transport out via proton antiport (periplasm) (Kt3pp)
   Potassium [cytosol] + H+ [periplasm] → H+ [cytosol] + Potassium [periplasm]
   Genes: WP_017430035.1 or WP_017430233.1

34. Nitrite transport in via proton symport, reversible (periplasm) (NO2t2rpp)
   H+ [periplasm] + Nitrite [periplasm] ⇌ H+ [cytosol] + Nitrite [cytosol]
   Genes: WP_017430221.1

35. Nitrate transport in via nitrite antiport (periplasm) (NO3t7pp)
   Nitrite [cytosol] + Nitrate [periplasm] → Nitrate [cytosol] + Nitrite [periplasm]
   Genes: WP_017430221.1

36. Zinc (Zn+2) ABC transporter, efflux (periplasm) (ZN2abcpp), EC 3.6.3.5
   ATP [cytosol] + H2O [cytosol] + Zinc [cytosol] → ADP [cytosol] + H+ [cytosol] + Phosphate [cytosol] + Zinc [periplasm]
   Genes: WP_017429174.1

37. Zinc transport in via permease (no H+) (ZN2tpp)
   Zinc [periplasm] → Zinc [cytosol]
   Genes: WP_017429723.1

Genes: WP_017430445.1, WP_017429174.1, WP_017429723.1, WP_017430937.1, WP_017430682.1, WP_017429568.1, WP_017429569.1, WP_051038330.1, WP_017429847.1, WP_017431046.1, WP_017431047.1, WP_017430035.1, WP_017430233.1, WP_017429143.1, WP_017430959.1, WP_017429965.1, WP_017429966.1, WP_017429967.1, WP_017431265.1, WP_017431266.1, WP_017431267.1, WP_017429968.1, WP_017430221.1, WP_017429695.1